Organism: Anas zonorhyncha. Proteins placed by automatic annotation (unreviewed entries).

Member: phosphatidylinositol-4,5-bisphosphate 3-kinase (EC 2.7.1.153). Genes: ENSAZOG00000014583.1 (A0A8B9VDP5)
  a 1,2-diacyl-sn-glycero-3-phospho-(1D-myo-inositol-4,5-bisphosphate) + ATP = a 1,2-diacyl-sn-glycero-3-phospho-(1D-myo-inositol-3,4,5-trisphosphate) + ADP + H(+) [RHEA:21292]
Member: phosphatidylinositol-4,5-bisphosphate 3-kinase (EC 2.7.1.153); phosphatidylinositol 3-kinase (EC 2.7.1.137). Genes: ENSAZOG00000014583.1 (A0A8B9VF23)
  a 1,2-diacyl-sn-glycero-3-phospho-(1D-myo-inositol-4,5-bisphosphate) + ATP = a 1,2-diacyl-sn-glycero-3-phospho-(1D-myo-inositol-3,4,5-trisphosphate) + ADP + H(+) [RHEA:21292]
  a 1,2-diacyl-sn-glycero-3-phospho-(1D-myo-inositol) + ATP = a 1,2-diacyl-sn-glycero-3-phospho-(1D-myo-inositol-3-phosphate) + ADP + H(+) [RHEA:12709]
  1-octadecanoyl-2-(5Z,8Z,11Z,14Z)-eicosatetraenoyl-sn-glycero-3-phospho-1D-myo-inositol 4,5-bisphosphate + ATP = 1-octadecanoyl-2-(5Z,8Z,11Z,14Z-eicosatetraenoyl)-sn-glycero-3-phospho-(1D-myo-inositol 3,4,5-triphosphate) + ADP + H(+) [RHEA:43396]
Member: phosphatidylinositol-4,5-bisphosphate 3-kinase (EC 2.7.1.153); non-specific serine/threonine protein kinase (EC 2.7.11.1); phosphatidylinositol 3-kinase (EC 2.7.1.137); phosphatidylinositol-4-phosphate 3-kinase (EC 2.7.1.154). Genes: ENSAZOG00000011359.1 (A0A8B9V0W1)
  a 1,2-diacyl-sn-glycero-3-phospho-(1D-myo-inositol-4,5-bisphosphate) + ATP = a 1,2-diacyl-sn-glycero-3-phospho-(1D-myo-inositol-3,4,5-trisphosphate) + ADP + H(+) [RHEA:21292]
  L-seryl-[protein] + ATP = O-phospho-L-seryl-[protein] + ADP + H(+) [RHEA:17989]
  a 1,2-diacyl-sn-glycero-3-phospho-(1D-myo-inositol) + ATP = a 1,2-diacyl-sn-glycero-3-phospho-(1D-myo-inositol-3-phosphate) + ADP + H(+) [RHEA:12709]
  a 1,2-diacyl-sn-glycero-3-phospho-(1D-myo-inositol 4-phosphate) + ATP = a 1,2-diacyl-sn-glycero-3-phospho-(1D-myo-inositol-3,4-bisphosphate) + ADP + H(+) [RHEA:18373]
Member: phosphatidylinositol-4,5-bisphosphate 3-kinase (EC 2.7.1.153); non-specific serine/threonine protein kinase (EC 2.7.11.1); phosphatidylinositol 3-kinase (EC 2.7.1.137). Genes: ENSAZOG00000004639.1 (A0A8B9UEK3)
  a 1,2-diacyl-sn-glycero-3-phospho-(1D-myo-inositol-4,5-bisphosphate) + ATP = a 1,2-diacyl-sn-glycero-3-phospho-(1D-myo-inositol-3,4,5-trisphosphate) + ADP + H(+) [RHEA:21292]
  L-seryl-[protein] + ATP = O-phospho-L-seryl-[protein] + ADP + H(+) [RHEA:17989]
  1-octadecanoyl-2-(5Z,8Z,11Z,14Z)-eicosatetraenoyl-sn-glycero-3-phospho-1D-myo-inositol 4,5-bisphosphate + ATP = 1-octadecanoyl-2-(5Z,8Z,11Z,14Z-eicosatetraenoyl)-sn-glycero-3-phospho-(1D-myo-inositol 3,4,5-triphosphate) + ADP + H(+) [RHEA:43396]
  a 1,2-diacyl-sn-glycero-3-phospho-(1D-myo-inositol) + ATP = a 1,2-diacyl-sn-glycero-3-phospho-(1D-myo-inositol-3-phosphate) + ADP + H(+) [RHEA:12709]
  1,2-dioctanoyl-sn-glycero-3-phospho-(1D-myo-inositol-4,5-bisphosphate) + ATP = 1,2-dioctanoyl-sn-glycero-3-phospho-(1D-myo-inositol-3,4,5-trisphosphate) + ADP + H(+) [RHEA:55632]
Member: phosphatidylinositol-4,5-bisphosphate 3-kinase (EC 2.7.1.153). Genes: ENSAZOG00000014583.1 (A0A8B9VF33)
  a 1,2-diacyl-sn-glycero-3-phospho-(1D-myo-inositol-4,5-bisphosphate) + ATP = a 1,2-diacyl-sn-glycero-3-phospho-(1D-myo-inositol-3,4,5-trisphosphate) + ADP + H(+) [RHEA:21292]
  1-octadecanoyl-2-(5Z,8Z,11Z,14Z)-eicosatetraenoyl-sn-glycero-3-phospho-1D-myo-inositol 4,5-bisphosphate + ATP = 1-octadecanoyl-2-(5Z,8Z,11Z,14Z-eicosatetraenoyl)-sn-glycero-3-phospho-(1D-myo-inositol 3,4,5-triphosphate) + ADP + H(+) [RHEA:43396]
Member: phosphatidylinositol-4,5-bisphosphate 3-kinase (EC 2.7.1.153); phosphatidylinositol 3-kinase (EC 2.7.1.137). Genes: ENSAZOG00000014583.1 (A0A8B9VEW6)
  a 1,2-diacyl-sn-glycero-3-phospho-(1D-myo-inositol-4,5-bisphosphate) + ATP = a 1,2-diacyl-sn-glycero-3-phospho-(1D-myo-inositol-3,4,5-trisphosphate) + ADP + H(+) [RHEA:21292]
  1-octadecanoyl-2-(5Z,8Z,11Z,14Z)-eicosatetraenoyl-sn-glycero-3-phospho-1D-myo-inositol 4,5-bisphosphate + ATP = 1-octadecanoyl-2-(5Z,8Z,11Z,14Z-eicosatetraenoyl)-sn-glycero-3-phospho-(1D-myo-inositol 3,4,5-triphosphate) + ADP + H(+) [RHEA:43396]
  a 1,2-diacyl-sn-glycero-3-phospho-(1D-myo-inositol) + ATP = a 1,2-diacyl-sn-glycero-3-phospho-(1D-myo-inositol-3-phosphate) + ADP + H(+) [RHEA:12709]

Pathway: phosphatidylinositol phosphate biosynthesis (phospholipid metabolism) in Anas zonorhyncha.
